A KEGG organism pathway
Organism: Methanobrevibacter smithii (Prokaryotes > Archaea > Methanobacteriota > Methanobrevibacter)
Derived from the reference map by orthology, which does not show that the pathway is active here.

[Genes]
- Msm_1193: single-stranded DNA-specific exonuclease, DHH family [K07462; EC 3.1.-.-]
- Msm_1500: ssDNA exonuclease, RecJ [K07462; EC 3.1.-.-]
- Msm_1315: predicted transcriptional regulator [K03655; EC 5.6.2.4]
- Msm_0540: predicted transcriptional regulator [K03655; EC 5.6.2.4]
- Msm_1332: ssDNA-binding protein [K07466]

The pathway described above: Homologous recombination - Methanobrevibacter smithii
KEGG pathway msi03440
Class: Genetic Information Processing > Replication and repair
